One subsystem of EMBL GEMs Chryseobacterium taihuense CGMCC 1 10941, a genome-scale metabolic model of Chryseobacterium taihuense CGMCC 1 10941: 3 reactions and 1 gene.
The model file names no subsystems; reactions are grouped by the subsystem or pathway that their identifiers have in BiGG, VMH, KEGG or MetaCyc, so a group may be only a fragment of its pathway.

reaction | equation | compartment | EC | gene rule | PMID
Mevalonate kinase  atp | ATP + R Mevalonate => ADP + H+ + R 5 Phosphomevalonate | cytosol | 2.7.1.36 | - | -
Phosphomevalonate kinase | ATP + R 5 Phosphomevalonate => ADP + R 5 Diphosphomevalonate | cytosol | 2.7.4.2 | - | -
Diphosphomevalonate decarboxylase | ATP + R 5 Diphosphomevalonate => ADP + CO2 + Isopentenyl diphosphate + Phosphate | cytosol | 4.1.1.33 | WP_089742005.1 | -

Subsystem: Sterol Biosynthesis